One subsystem of EMBL GEMs Pseudooceanicola nanhaiensis DSM 18065, a genome-scale metabolic model of Pseudooceanicola nanhaiensis DSM 18065: 4 reactions and 5 genes.
The model file names no subsystems; reactions are grouped by the subsystem or pathway that their identifiers have in BiGG, VMH, KEGG or MetaCyc, so a group may be only a fragment of its pathway.

1. Fatty acid  CoA ligase  hexadecanoate, EC 6.2.1.3
   ATP + CoA + Hexadecanoate (n-C16:0) → AMP + Palmitoyl-CoA (n-C16:0CoA) + Diphosphate  (cytosol)
   Genes: Q344_RS0102650 [WP_028285293_1] or Q344_RS0116995 [WP_028287817_1] or WP_028288585.1 or Q344_RS0100250 [WP_051630161_1] or Q344_RS24085 [WP_051630658_1]

2. Fatty acid  CoA ligase  hexadecenoate
   ATP + CoA + Hexadecenoate (n-C16:1) → AMP + Hexadecenoyl-CoA (n-C16:1CoA) + Diphosphate  (cytosol)
   Genes: Q344_RS0100250 [WP_051630161_1] or Q344_RS24085 [WP_051630658_1]

3. Fatty acid  CoA ligase  octadecenoate
   ATP + CoA + Octadecenoate (n-C18:1) → AMP + Octadecenoyl-CoA (n-C18:1CoA) + Diphosphate  (cytosol)
   Genes: Q344_RS0100250 [WP_051630161_1] or Q344_RS24085 [WP_051630658_1]

4. Fatty-acid--CoA ligase
   ATP + CoA + Arachidic acid → AMP + Diphosphate + Arachidyl coenzyme A  (cytosol)

Genes: Q344_RS0102650, Q344_RS0116995, WP_028288585.1, Q344_RS0100250, Q344_RS24085

Subsystem: Fatty acid activation